Organism: Crucibulum laeve. Proteins placed by automatic annotation (unreviewed entries).

Member: diacylglycerol O-acyltransferase (EC 2.3.1.20). Genes: BDQ12DRAFT_602769 (A0A5C3M4B2)
  an acyl-CoA + a 1,2-diacyl-sn-glycerol = a triacyl-sn-glycerol + CoA [RHEA:10868]

Pathway: triacylglycerol biosynthesis (glycerolipid metabolism) in Crucibulum laeve.
